A KEGG organism pathway
Organism: Cryptococcus decagattii (Eukaryotes > Fungi > Basidiomycetes > Tremellomycetes)
Derived from the reference map by orthology, which does not show that the pathway is active here.

Reactions
  4-Amino-2-methyl-5-(phosphooxymethyl)pyrimidine => 4-Amino-5-hydroxymethyl-2-methylpyrimidine diphosphate. ATP + 4-Amino-2-methyl-5-(phosphooxymethyl)pyrimidine <=> ADP + 4-Amino-5-hydroxymethyl-2-methylpyrimidine diphosphate (R04509, EC 2.7.4.7). Catalysed by hydroxymethylpyrimidine/phosphomethylpyrimidine kinase / thiaminase: IAS62_005436 (89992206).
  4-Amino-5-hydroxymethyl-2-methylpyrimidine diphosphate + 2-(2-Carboxy-4-methylthiazol-5-yl)ethyl phosphate => Thiamin monophosphate. 4-Amino-5-hydroxymethyl-2-methylpyrimidine diphosphate + 2-(2-Carboxy-4-methylthiazol-5-yl)ethyl phosphate <=> Thiamin monophosphate + Diphosphate + CO2 (R10712, EC 2.5.1.3). Catalysed by thiamine-phosphate diphosphorylase / hydroxyethylthiazole kinase: IAS62_002467 (89989240).
  Thiamine => Thiamin diphosphate. ATP + Thiamine <=> AMP + Thiamin diphosphate (R00619, EC 2.7.6.2). Catalysed by thiamine pyrophosphokinase: IAS62_006086 (89992855).
  5-(2-Hydroxyethyl)-4-methylthiazole => 4-Methyl-5-(2-phosphooxyethyl)thiazole. ATP + 5-(2-Hydroxyethyl)-4-methylthiazole <=> ADP + 4-Methyl-5-(2-phosphooxyethyl)thiazole (R04448, EC 2.7.1.50). Catalysed by thiamine-phosphate diphosphorylase / hydroxyethylthiazole kinase: IAS62_002467.
  4-Amino-5-hydroxymethyl-2-methylpyrimidine => 4-Amino-2-methyl-5-(phosphooxymethyl)pyrimidine. ATP + 4-Amino-5-hydroxymethyl-2-methylpyrimidine <=> ADP + 4-Amino-2-methyl-5-(phosphooxymethyl)pyrimidine (R03471, EC 2.7.1.49). Catalysed by hydroxymethylpyrimidine/phosphomethylpyrimidine kinase / thiaminase: IAS62_005436.
  4-Amino-5-hydroxymethyl-2-methylpyrimidine diphosphate + 4-Methyl-5-(2-phosphooxyethyl)thiazole => Thiamin monophosphate. 4-Amino-5-hydroxymethyl-2-methylpyrimidine diphosphate + 4-Methyl-5-(2-phosphooxyethyl)thiazole <=> Diphosphate + Thiamin monophosphate (R03223, EC 2.5.1.3). Catalysed by thiamine-phosphate diphosphorylase / hydroxyethylthiazole kinase: IAS62_002467.
  Thiamin diphosphate => Thiamin triphosphate. Thiamin diphosphate + ADP <=> Thiamin triphosphate + AMP (R11319, EC 2.7.4.3). Catalysed by adenylate kinase: IAS62_005067 (89991838).
  Thiamine => 4-Amino-5-hydroxymethyl-2-methylpyrimidine + 5-(2-Hydroxyethyl)-4-methylthiazole. Thiamine + H2O <=> 4-Amino-5-hydroxymethyl-2-methylpyrimidine + 5-(2-Hydroxyethyl)-4-methylthiazole + H+ (R02133, EC 3.5.99.2). Catalysed by hydroxymethylpyrimidine/phosphomethylpyrimidine kinase / thiaminase: IAS62_005436.
  4-Amino-5-aminomethyl-2-methylpyrimidine => 4-Amino-5-hydroxymethyl-2-methylpyrimidine. 4-Amino-5-aminomethyl-2-methylpyrimidine + H2O <=> 4-Amino-5-hydroxymethyl-2-methylpyrimidine + Ammonia (R09993, EC 3.5.99.2). Catalysed by hydroxymethylpyrimidine/phosphomethylpyrimidine kinase / thiaminase: IAS62_005436.
  [Enzyme]-cysteine + L-Cysteine => [Enzyme]-S-sulfanylcysteine. [Enzyme]-cysteine + L-Cysteine <=> [Enzyme]-S-sulfanylcysteine + L-Alanine (R07460, EC 2.8.1.7). Catalysed by cysteine desulfurase: IAS62_005170 (89991940).

This pathway is Thiamine metabolism - Cryptococcus decagattii.
KEGG pathway cdec00730
Class: Metabolism > Metabolism of cofactors and vitamins
